EMBL GEMs Alistipes inops 627: Galactose metabolism
Organism: Alistipes inops 627
3 reactions.
The model file names no subsystems; reactions are grouped by the subsystem or pathway that their identifiers have in BiGG, VMH, KEGG or MetaCyc, so a group may be only a fragment of its pathway.

1. Galactose 1 phosphate uridylyltransferase, EC 2.7.7.64
   Alpha-D-Galactose 1-phosphate + H+ + UTP ⇌ Diphosphate + UDPgalactose  (cytosol)

2. Beta-glucuronidase (tryptophanyl)
   H2O + Tryptophanyl-beta-D-glucuronide → D-Glucuronate + H+ + L-Tryptophan  (cytosol)

3. Glucuronosyltransferase (tryptophanyl)
   L-Tryptophan + UDP-D-glucuronate ⇌ UDP + Tryptophanyl-beta-D-glucuronide  (cytosol)